# Protein translocation > endoplasmic reticulum > co-translational insertion system > Sec61 subcomplex

Organism: Oryza alta
Source: MapMan bin assignment (PLAZA 5.0)

Protein translocation > endoplasmic reticulum > co-translational insertion system > Sec61 subcomplex > subunit alpha (8):
GWHGAZTO001148, GWHGAZTO008160, GWHGAZTO022765, GWHGAZTO026094, GWHGAZTO050946, GWHGAZTO052250, GWHGAZTO060275, GWHGAZTO097367

Protein translocation > endoplasmic reticulum > co-translational insertion system > Sec61 subcomplex > subunit beta (5):
- GWHGAZTO003421
- GWHGAZTO065289
- GWHGAZTO013278
- GWHGAZTO055781
- GWHGAZTO013892

Protein translocation > endoplasmic reticulum > co-translational insertion system > Sec61 subcomplex > subunit gamma (2):
GWHGAZTO016812, GWHGAZTO068554

Identifier: 23.3.1.3
Parent bin: Protein translocation > endoplasmic reticulum > co-translational insertion system
Child terms with annotated genes: Protein translocation > endoplasmic reticulum > co-translational insertion system > Sec61 subcomplex > subunit alpha (8); Protein translocation > endoplasmic reticulum > co-translational insertion system > Sec61 subcomplex > subunit beta (5); Protein translocation > endoplasmic reticulum > co-translational insertion system > Sec61 subcomplex > subunit gamma (2)
